Pathway: O-Antigen nucleotide sugar biosynthesis - Lysinibacillus canaveralius 3P01SB
KEGG pathway lcan00541
Organism: Lysinibacillus canaveralius 3P01SB
Projected from a reference pathway through KEGG orthologs, so not all of it need apply to this organism.
Only part of this genome's gene assignments is listed here.
Class: Metabolism > Glycan biosynthesis and metabolism

## Reactions
* N-Acetyl-alpha-D-glucosamine 1-phosphate => UDP-N-acetyl-alpha-D-glucosamine. UTP + N-Acetyl-alpha-D-glucosamine 1-phosphate <=> Diphosphate + UDP-N-acetyl-alpha-D-glucosamine (R00416, EC 2.7.7.23). Catalysed by bifunctional UDP-N-acetylglucosamine pyrophosphorylase / glucosamine-1-phosphate N-acetyltransferase: glmU (AA0Y26_22745).
